ajugose biosynthesis II (galactinol-independent)

Organism: Brassica rapa FPsc
Source: Brapa_FPscCyc table of 20180702 (computationally predicted pathway/genome database)

Reactions in order:
1. 2 raffinose => stachyose + sucrose (EC 2.4.1; RXN-8287)
   enzyme: stachyose synthase, encoded by Brara.B00283, Brara.C00348
2. 2 stachyose => verbascose + raffinose (EC 2.4.1; RXN-8286)
   enzyme: verbascose synthase, encoded by Brara.B00283, Brara.C00348
3. 2 verbascose => ajugose + stachyose (EC 2.4.1; RXN-8285)
   enzyme: ajugose synthase, encoded by Brara.B00283, Brara.C00348

Genes (2): Brara.B00283, Brara.C00348

Identifier: PWY-5343
Synonyms: verbascose biosynthesis II (galactinol-independent); ajugose biosynthesis II (via galactan:galactan galactosyltransferase)
Pathway class: Oligosaccharide Biosynthesis
Evidence in the reference record: computational

Summary (from the reference record of this pathway):
General Information: verbascose and ajugose are two members of the so-called 'raffinose series' of sucrosyl oligosaccharides (also known as raffinose family oligosaccharides, RFOs). Sucrosyl oligosaccharides represent a large portion of primary oligosaccharides in plants (defined as oligosaccharides synthesized by the action of a glycosyl transferase that mediates the transfer of a glycopyranosyl residue to either the glucopyranosyl or fructofuranosyl moiety of sucrose. They are differentiated from secondary oligosaccharides which are generated by the hydrolysis of higher oligosaccharides, polysaccharides or heterosides. For review, see ). Members of the raffinose series occur at least in traces in each plant family; it is one of the most widespread sucrosyl oligosaccharide series in flowering plants and might even be ubiquitous (see for review). This series comprises raffinose, stachyose, verbascose,ajugose (see also ajugose biosynthesis I (galactinol-dependent)) as well as several other compounds with a higher degree of polymerization (DP; the highest is a nonasaccharide; none of these higher-DP oligosaccharides in the series have not yet been named). The sugars of this series consist of α1,6-linked chains of D-galactose attached to the 6-glucosyl position of sucrose. They are synthesized in leaves, roots and tubers. Raffinose and stachyose are the two most commonly found oligosaccharides of this series (see stachyose biosynthesis). However, higher RFOs with DP are also found in certain species such as the frost-hardy Ajuga reptans, in which both short-chain and long-chain RFOs are present and have been speculated to act as antifreeze or antisalt agents [PMID 12232288, 12228647, 12223871, 10758476]. The biosynthesis of higher-DP RFOs appears to occurs via two routes: one is dependent on galactinol, and requires enzymes similar to that of the stachyose biosynthesis pathway, the other does not appear to require galactinol (this pathway). This latter route has been discovered recently [PMID 12232288, 12060258]. Enzymes of the pathway: A single enzyme has been described that can catalyze all the polymerization steps of this pathway. This enzyme, galactan:galactan galactosyltransferase, catalyzes the chain elongation of RFOs by transferring a terminal α-galactosyl residue from one RFO molecule to another instead of using galactinol as galactosyl donor [PMID 12060258, 15034167].
